Protein sumoylation in Leucocoprinus leucothites

Class: Protein modification. Proteins placed by automatic annotation (unreviewed entries).

Other members. Genes: D9756_003722 (A0A8H5D8N6), D9756_007116 (A0A8H5FYY7), D9756_004758 (A0A8H5G9I6)
